Organism: Daucus carota
Source: MapMan bin assignment (PLAZA 5.0)

Genes assigned to this bin (1):
- DCAR_032474

MapMan bin: RNA biosynthesis > organelle machinery > RNA polymerase activities > plastid-encoded RNA polymerase (PEP) complex > core components > core component RpoC2
Identifier: 15.6.1.2.1.4
Parent bin: RNA biosynthesis > organelle machinery > RNA polymerase activities > plastid-encoded RNA polymerase (PEP) complex > core components
